(5Z)-dodecenoate biosynthesis I in Paragemmobacter aquarius
Subsystem of Gemmobacter-aquarius (paromita98/RECONSTRUCTION-OF-GENOME-SCALE-METABOLIC-MODEL), a genome-scale metabolic model of Paragemmobacter aquarius. It holds 57 reactions and 10 genes.

1. Dodecanoyl-[acyl-carrier protein]:malonyl-CoA C-acyltransferase(decarboxylating, oxoacyl- and enoyl-reducing) (rxn05324_c0), EC 1.3.1.9
   H+ + NADH + (2E)-Dodecenoyl-[acp] => NAD + Dodecanoyl-ACP  (cytosol)
   Genes: NZ_CP028918_1_1545898_1545125 or NZ_CP028918_1_2648561_2649319 or NZ_CP028918_1_2679812_2681389 or NZ_CP028918_1_485631_487130

2. dodecanoyl-[acyl-carrier-protein]:malonyl-[acyl-carrier-protein] C-acyltransferase (decarboxylating) (rxn05345_c0), EC 2.3.1.179, 2.3.1.41
   H+ + Dodecanoyl-ACP + Malonyl-acyl-carrierprotein- => CO2 + 3-oxotetradecanoyl-acp + ACP  (cytosol)
   Genes: NZ_CP028918_1_1658668_1657700 or NZ_CP028918_1_1807571_1806372 or NZ_CP028918_1_2268821_2267562 or NZ_CP028918_1_2647274_2648494 or NZ_CP028918_1_2679812_2681389 or NZ_CP028918_1_485631_487130

3. (3R)-3-Hydroxytetradecanoyl-[acyl-carrier-protein]:NADP+ oxidoreductase (rxn05342_c0), EC 1.1.1.100
   NADP + HMA <=> H+ + NADPH + 3-oxotetradecanoyl-acp  (cytosol)
   Genes: NZ_CP028918_1_2271131_2270397 or NZ_CP028918_1_2679812_2681389 or NZ_CP028918_1_485631_487130

4. (3R)-3-Hydroxybutanoyl-[acyl-carrier-protein] hydro-lyase (rxn05329_c0), EC 4.2.1.59, 4.2.1.58, 4.2.1.60, 4.2.1.61
   (R)-3-Hydroxybutanoyl-[acyl-carrier protein] => H2O + But-2-enoyl-[acyl-carrier protein]  (cytosol)
   Genes: NZ_CP028918_1_2645518_2646021

5. Butyryl-[acyl-carrier protein]:malonyl-CoA C-acyltransferase(decarboxylating, oxoacyl- and enoyl-reducing) (rxn05322_c0), EC 1.3.1.9
   H+ + NADH + But-2-enoyl-[acyl-carrier protein] => NAD + Butyryl-ACP  (cytosol)
   Genes: NZ_CP028918_1_1545898_1545125 or NZ_CP028918_1_2648561_2649319 or NZ_CP028918_1_2679812_2681389 or NZ_CP028918_1_485631_487130

6. butyryl-[acyl-carrier protein]:malonyl-[acyl-carrier-protein] C-acyltransferase (decarboxylating) (rxn05346_c0), EC 2.3.1.179, 2.3.1.41
   H+ + Butyryl-ACP + Malonyl-acyl-carrierprotein- => CO2 + 3-Oxohexanoyl-[acp] + ACP  (cytosol)
   Genes: NZ_CP028918_1_1658668_1657700 or NZ_CP028918_1_1807571_1806372 or NZ_CP028918_1_2268821_2267562 or NZ_CP028918_1_2647274_2648494 or NZ_CP028918_1_2679812_2681389 or NZ_CP028918_1_485631_487130

7. (3R)-3-Hydroxyhexanoyl-[acyl-carrier-protein]:NADP+ oxidoreductase (rxn05337_c0), EC 1.1.1.100
   NADP + D-3-Hydroxyhexanoyl-[acp] <=> H+ + NADPH + 3-Oxohexanoyl-[acp]  (cytosol)
   Genes: NZ_CP028918_1_2271131_2270397 or NZ_CP028918_1_2679812_2681389 or NZ_CP028918_1_485631_487130

8. 3-hydroxyacyl-[acyl-carrier-protein] dehydratase (n-C4:0) (rxn07981_c0), EC 4.2.1.59, 4.2.1.58, 4.2.1.60, 4.2.1.61
   (R)-3-Hydroxyacyl-[acyl-carrier protein] <=> H2O + But-2-enoyl-[acyl-carrier protein]  (cytosol)
   Genes: NZ_CP028918_1_2645518_2646021

9. (3R)-3-Hydroxybutanoyl-[acyl-carrier-protein] hydro-lyase (rxn05330_c0), EC 4.2.1.59, 4.2.1.58, 4.2.1.60, 4.2.1.61
   D-3-Hydroxyhexanoyl-[acp] <=> H2O + (2E)-Hexenoyl-[acp]  (cytosol)
   Genes: NZ_CP028918_1_2645518_2646021 or NZ_CP028918_1_2679812_2681389 or NZ_CP028918_1_485631_487130

10. Hexanoyl-[acyl-carrier protein]:malonyl-CoA C-acyltransferase(decarboxylating, oxoacyl- and enoyl-reducing) (rxn05326_c0), EC 1.3.1.9
   H+ + NADH + (2E)-Hexenoyl-[acp] => NAD + Hexanoyl-ACP  (cytosol)
   Genes: NZ_CP028918_1_1545898_1545125 or NZ_CP028918_1_2648561_2649319 or NZ_CP028918_1_2679812_2681389 or NZ_CP028918_1_485631_487130

11. hexanoyl-[acyl-carrier protein]:malonyl-[acyl-carrier-protein] C-acyltransferase (decarboxylating) (rxn05350_c0), EC 2.3.1.179, 2.3.1.41
   H+ + Hexanoyl-ACP + Malonyl-acyl-carrierprotein- => CO2 + 3-oxooctanoyl-acp + ACP  (cytosol)
   Genes: NZ_CP028918_1_1658668_1657700 or NZ_CP028918_1_1807571_1806372 or NZ_CP028918_1_2268821_2267562 or NZ_CP028918_1_2647274_2648494 or NZ_CP028918_1_2679812_2681389 or NZ_CP028918_1_485631_487130

12. (3R)-3-Hydroxyoctanoyl-[acyl-carrier-protein]:NADP+ oxidoreductase (rxn05341_c0), EC 1.1.1.100
   NADP + (R)-3-Hydroxyoctanoyl-[acyl-carrier protein] <=> H+ + NADPH + 3-oxooctanoyl-acp  (cytosol)
   Genes: NZ_CP028918_1_2271131_2270397 or NZ_CP028918_1_2679812_2681389 or NZ_CP028918_1_485631_487130

13. (3R)-3-Hydroxypalmitoyl-[acyl-carrier-protein] hydro-lyase (rxn05332_c0), EC 4.2.1.59, 4.2.1.58, 4.2.1.60, 4.2.1.61
   R-3-hydroxypalmitoyl-acyl-carrierprotein- <=> H2O + (2E)-Hexadecenoyl-[acp]  (cytosol)
   Genes: NZ_CP028918_1_2645518_2646021 or NZ_CP028918_1_2679812_2681389 or NZ_CP028918_1_485631_487130

14. Hexadecanoyl-[acyl-carrier protein]:malonyl-CoA C-acyltransferase(decarboxylating, oxoacyl- and enoyl-reducing) (rxn05328_c0), EC 1.3.1.9
   H+ + NADH + (2E)-Hexadecenoyl-[acp] => NAD + hexadecanoyl-acp  (cytosol)
   Genes: NZ_CP028918_1_1545898_1545125 or NZ_CP028918_1_2648561_2649319 or NZ_CP028918_1_2679812_2681389 or NZ_CP028918_1_485631_487130

15. trans hexadecenoyl-[acp] reductase (rxn08392_c0), EC 1.3.1.9
   H+ + NADH + (2E)-Hexadecenoyl-[acp] => NAD + Palmitoyl-ACP  (cytosol)
   Genes: NZ_CP028918_1_1545898_1545125 or NZ_CP028918_1_2648561_2649319

16. 3-oxoacyl-[acyl-carrier-protein] synthase (n-C18:0) (rxn08001_c0), EC 2.3.1.179, 2.3.1.41
   H+ + Malonyl-acyl-carrierprotein- + Palmitoyl-ACP => CO2 + ACP + 3-Oxooctadecanoyl-[acyl-carrier protein]  (cytosol)
   Genes: NZ_CP028918_1_1807571_1806372 or NZ_CP028918_1_2268821_2267562 or NZ_CP028918_1_2647274_2648494

17. 3-oxoacyl-[acyl-carrier-protein] reductase (n-C18:0) (rxn07992_c0), EC 1.1.1.100
   H+ + NADPH + 3-Oxooctadecanoyl-[acyl-carrier protein] <=> NADP + R-3-Hydroxyoctadecanoyl-acyl-carrierprotein-  (cytosol)
   Genes: NZ_CP028918_1_2271131_2270397

18. 3-hydroxyacyl-[acyl-carrier-protein] dehydratase (n-C18:0) (rxn07979_c0), EC 4.2.1.59, 4.2.1.58, 4.2.1.60, 4.2.1.61
   R-3-Hydroxyoctadecanoyl-acyl-carrierprotein- => H2O + trans-octadec-2-enoyl-[acyl-carrier protein]  (cytosol)
   Genes: NZ_CP028918_1_2645518_2646021

19. (3R)-3-Hydroxybutanoyl-[acyl-carrier-protein] hydro-lyase (rxn05334_c0), EC 4.2.1.59, 4.2.1.58, 4.2.1.60, 4.2.1.61
   (R)-3-Hydroxyoctanoyl-[acyl-carrier protein] => H2O + (2E)-Octenoyl-[acp]  (cytosol)
   Genes: NZ_CP028918_1_2645518_2646021 or NZ_CP028918_1_2679812_2681389 or NZ_CP028918_1_485631_487130

20. Octanoyl-[acyl-carrier protein]:malonyl-CoA C-acyltransferase(decarboxylating, oxoacyl- and enoyl-reducing) (rxn05325_c0), EC 1.3.1.9
   H+ + NADH + (2E)-Octenoyl-[acp] => NAD + Octanoyl-ACP  (cytosol)
   Genes: NZ_CP028918_1_1545898_1545125 or NZ_CP028918_1_2648561_2649319 or NZ_CP028918_1_2679812_2681389 or NZ_CP028918_1_485631_487130

21. Octanoyl-[acyl-carrier protein]:malonyl-[acyl-carrier-protein] C-acyltransferase (decarboxylating) (rxn05343_c0), EC 2.3.1.179, 2.3.1.41
   H+ + Octanoyl-ACP + Malonyl-acyl-carrierprotein- => CO2 + 3-oxodecanoyl-acp + ACP  (cytosol)
   Genes: NZ_CP028918_1_1658668_1657700 or NZ_CP028918_1_1807571_1806372 or NZ_CP028918_1_2268821_2267562 or NZ_CP028918_1_2647274_2648494 or NZ_CP028918_1_2679812_2681389 or NZ_CP028918_1_485631_487130

22. (3R)-3-Hydroxydecanoyl-[acyl-carrier-protein]:NADP+ oxidoreductase (rxn05338_c0), EC 1.1.1.100
   H+ + NADPH + 3-oxodecanoyl-acp => NADP + (R)-3-Hydroxydecanoyl-[acyl-carrier protein]  (cytosol)
   Genes: NZ_CP028918_1_2271131_2270397 or NZ_CP028918_1_2679812_2681389 or NZ_CP028918_1_485631_487130

23. (3R)-3-Hydroxybutanoyl-[acyl-carrier-protein] hydro-lyase (rxn05333_c0), EC 4.2.1.59, 4.2.1.58, 4.2.1.60, 4.2.1.61
   (R)-3-Hydroxydecanoyl-[acyl-carrier protein] <=> H2O + (2E)-Decenoyl-[acp]  (cytosol)
   Genes: NZ_CP028918_1_2645518_2646021 or NZ_CP028918_1_2679812_2681389 or NZ_CP028918_1_485631_487130

24. Decanoyl-[acyl-carrier protein]:malonyl-CoA C-acyltransferase(decarboxylating, oxoacyl- and enoyl-reducing) (rxn05327_c0), EC 1.3.1.9
   H+ + NADH + (2E)-Decenoyl-[acp] => NAD + Decanoyl-ACP  (cytosol)
   Genes: NZ_CP028918_1_1545898_1545125 or NZ_CP028918_1_2648561_2649319 or NZ_CP028918_1_2679812_2681389 or NZ_CP028918_1_485631_487130

25. Decanoyl-[acyl-carrier protein]:malonyl-[acyl-carrier-protein] C-acyltransferase (decarboxylating) (rxn05348_c0), EC 2.3.1.179, 2.3.1.41
   H+ + Decanoyl-ACP + Malonyl-acyl-carrierprotein- => CO2 + 3-oxododecanoyl-acp + ACP  (cytosol)
   Genes: NZ_CP028918_1_1658668_1657700 or NZ_CP028918_1_1807571_1806372 or NZ_CP028918_1_2268821_2267562 or NZ_CP028918_1_2647274_2648494 or NZ_CP028918_1_2679812_2681389 or NZ_CP028918_1_485631_487130

26. (3R)-3-Hydroxydodecanoyl-[acyl-carrier-protein]:NADP+ oxidoreductase (rxn05340_c0), EC 1.1.1.100
   NADP + D-3-Hydroxydodecanoyl-[acp] <=> H+ + NADPH + 3-oxododecanoyl-acp  (cytosol)
   Genes: NZ_CP028918_1_2271131_2270397 or NZ_CP028918_1_2679812_2681389 or NZ_CP028918_1_485631_487130

27. (3R)-3-Hydroxypalmitoyl-[acyl-carrier-protein] hydro-lyase (rxn05335_c0), EC 4.2.1.59, 4.2.1.58, 4.2.1.60, 4.2.1.61
   HMA <=> H2O + (2E)-Tetradecenoyl-[acp]  (cytosol)
   Genes: NZ_CP028918_1_2645518_2646021 or NZ_CP028918_1_2679812_2681389 or NZ_CP028918_1_485631_487130

28. Tetradecanoyl-[acyl-carrier protein]:malonyl-CoA C-acyltransferase(decarboxylating, oxoacyl- and enoyl-reducing) (rxn05323_c0), EC 1.3.1.9
   H+ + NADH + (2E)-Tetradecenoyl-[acp] => NAD + Myristoyl-ACP  (cytosol)
   Genes: NZ_CP028918_1_1545898_1545125 or NZ_CP028918_1_2648561_2649319 or NZ_CP028918_1_2679812_2681389 or NZ_CP028918_1_485631_487130

29. Tetradecanoyl-[acyl-carrier protein]:malonyl-[acyl-carrier-protein] C-acyltransferase (decarboxylating) (rxn05344_c0), EC 2.3.1.179, 2.3.1.41
   H+ + Myristoyl-ACP + Malonyl-acyl-carrierprotein- => CO2 + 3-oxohexadecanoyl-acp + ACP  (cytosol)
   Genes: NZ_CP028918_1_1658668_1657700 or NZ_CP028918_1_1807571_1806372 or NZ_CP028918_1_2268821_2267562 or NZ_CP028918_1_2647274_2648494 or NZ_CP028918_1_2679812_2681389 or NZ_CP028918_1_485631_487130

30. (3R)-3-Hydroxypalmitoyl-[acyl-carrier-protein]:NADP+ oxidoreductase (rxn05336_c0), EC 1.1.1.100
   NADP + R-3-hydroxypalmitoyl-acyl-carrierprotein- <=> H+ + NADPH + 3-oxohexadecanoyl-acp  (cytosol)
   Genes: NZ_CP028918_1_2271131_2270397 or NZ_CP028918_1_2679812_2681389 or NZ_CP028918_1_485631_487130

31. (3R)-3-Hydroxybutanoyl-[acyl-carrier protein]:NADP+ oxidoreductase (rxn05339_c0), EC 1.1.1.100
   NADP + (R)-3-Hydroxybutanoyl-[acyl-carrier protein] <=> H+ + NADPH + Acetoacetyl-ACP  (cytosol)
   Genes: NZ_CP028918_1_2271131_2270397 or NZ_CP028918_1_2679812_2681389 or NZ_CP028918_1_485631_487130

32. acyl-[acyl-carrier-protein]:NAD+ oxidoreductase (rxn05994_c0), EC 1.3.1.9
   H+ + NADH + trans-2,3-Dehydroacyl-[acyl-carrier protein] => NAD + Acyl-[acyl-carrier protein]  (cytosol)
   Genes: NZ_CP028918_1_1545898_1545125 or NZ_CP028918_1_2648561_2649319

33. (3R)-3-Hydroxypalmitoyl-[acyl-carrier protein] hydro-lyase (rxn06698_c0), EC 4.2.1.59, 4.2.1.58, 4.2.1.60, 4.2.1.61
   R-3-hydroxypalmitoyl-acyl-carrierprotein- <=> H2O + 2-Hexadecenoyl-[acyl-carrier protein]  (cytosol)
   Genes: NZ_CP028918_1_2645518_2646021

34. rxn07579 (rxn07579_c0), EC 1.3.1.9
   H+ + NADH + (2E)-Octadecenoyl-[acp] => NAD + Stearoyl-[acyl-carrier protein]  (cytosol)
   Genes: NZ_CP028918_1_1545898_1545125 or NZ_CP028918_1_2648561_2649319

35. 3-oxoacyl-[acyl-carrier-protein] synthase (n-C12:1) (rxn07997_c0), EC 2.3.1.179, 2.3.1.41
   H+ + Malonyl-acyl-carrierprotein- + cis-dec-3-enoyl-[acyl-carrier protein] => CO2 + ACP + 3-oxo-cis-dodec-5-enoyl-[acyl-carrier protein]  (cytosol)
   Genes: NZ_CP028918_1_1807571_1806372 or NZ_CP028918_1_2268821_2267562 or NZ_CP028918_1_2647274_2648494

36. 3-oxoacyl-[acyl-carrier-protein] reductase (n-C12:1) (rxn07987_c0), EC 1.1.1.100
   H+ + NADPH + 3-oxo-cis-dodec-5-enoyl-[acyl-carrier protein] <=> NADP + (R)-3-hydroxy-cis-dodec-5-enoyl-[acyl-carrier protein]  (cytosol)
   Genes: NZ_CP028918_1_2271131_2270397

37. 3-hydroxyacyl-[acyl-carrier-protein] dehydratase (n-C12:1) (rxn07976_c0), EC 4.2.1.59, 4.2.1.58, 4.2.1.60, 4.2.1.61
   (R)-3-hydroxy-cis-dodec-5-enoyl-[acyl-carrier protein] => H2O + trans-3-cis-5-dodecenoyl-[acyl-carrier protein]  (cytosol)
   Genes: NZ_CP028918_1_2645518_2646021

38. enoyl-[acyl-carrier-protein] reductase (NADH) (n-C12:1) (rxn08386_c0), EC 1.3.1.9
   H+ + NADH + trans-3-cis-5-dodecenoyl-[acyl-carrier protein] <=> NAD + cis-dodec-5-enoyl-[acyl-carrier protein]  (cytosol)
   Genes: NZ_CP028918_1_1545898_1545125 or NZ_CP028918_1_2648561_2649319

39. 3-oxoacyl-[acyl-carrier-protein] synthase (n-C14:1) (rxn07998_c0), EC 2.3.1.179, 2.3.1.41
   H+ + Malonyl-acyl-carrierprotein- + cis-dodec-5-enoyl-[acyl-carrier protein] => CO2 + ACP + 3-oxo-cis-myristol-7-eoyl-[acyl-carrier protein]  (cytosol)
   Genes: NZ_CP028918_1_1807571_1806372 or NZ_CP028918_1_2268821_2267562 or NZ_CP028918_1_2647274_2648494

40. 3-oxoacyl-[acyl-carrier-protein] reductase (n-C14:1) (rxn07989_c0), EC 1.1.1.100
   H+ + NADPH + 3-oxo-cis-myristol-7-eoyl-[acyl-carrier protein] <=> NADP + (R)-3-hydroxy-cis-myristol-7-eoyl-[acyl-carrier protein]  (cytosol)
   Genes: NZ_CP028918_1_2271131_2270397

41. 3-hydroxyacyl-[acyl-carrier-protein] dehydratase (n-C14:1) (rxn07977_c0), EC 4.2.1.59, 4.2.1.58, 4.2.1.60, 4.2.1.61
   (R)-3-hydroxy-cis-myristol-7-eoyl-[acyl-carrier protein] => H2O + trans-3-cis-7-myristoleoyl-[acyl-carrier protein]  (cytosol)
   Genes: NZ_CP028918_1_2645518_2646021

42. enoyl-[acyl-carrier-protein] reductase (NADH) (n-C14:1) (rxn08390_c0), EC 1.3.1.9
   H+ + NADH + trans-3-cis-7-myristoleoyl-[acyl-carrier protein] <=> NAD + Tetradecenoyl-ACP  (cytosol)
   Genes: NZ_CP028918_1_1545898_1545125 or NZ_CP028918_1_2648561_2649319

43. 3-oxoacyl-[acyl-carrier-protein] synthase (n-C16:1) (rxn08000_c0), EC 2.3.1.179, 2.3.1.41
   H+ + Malonyl-acyl-carrierprotein- + Tetradecenoyl-ACP => CO2 + ACP + 3-oxo-cis-palm-9-eoyl-[acyl-carrier protein]  (cytosol)
   Genes: NZ_CP028918_1_1807571_1806372 or NZ_CP028918_1_2268821_2267562 or NZ_CP028918_1_2647274_2648494

44. 3-oxoacyl-[acyl-carrier-protein] reductase (n-C16:1) (rxn07991_c0), EC 1.1.1.100
   H+ + NADPH + 3-oxo-cis-palm-9-eoyl-[acyl-carrier protein] <=> NADP + (R)-3-hydroxy-cis-palm-9-eoyl-[acyl-carrier protein]  (cytosol)
   Genes: NZ_CP028918_1_2271131_2270397

45. 3-hydroxyacyl-[acyl-carrier-protein] dehydratase (n-C16:1) (rxn07978_c0), EC 4.2.1.59, 4.2.1.58, 4.2.1.60, 4.2.1.61
   (R)-3-hydroxy-cis-palm-9-eoyl-[acyl-carrier protein] => H2O + trans-3-cis-9-palmitoleoyl-[acyl-carrier protein]  (cytosol)
   Genes: NZ_CP028918_1_2645518_2646021

46. enoyl-[acyl-carrier-protein] reductase (NADH) (n-C16:1) (rxn08394_c0), EC 1.3.1.9
   H+ + NADH + trans-3-cis-9-palmitoleoyl-[acyl-carrier protein] <=> NAD + Hexadecenoyl-ACP  (cytosol)
   Genes: NZ_CP028918_1_1545898_1545125 or NZ_CP028918_1_2648561_2649319

47. 3-oxoacyl-[acyl-carrier-protein] synthase (n-C18:1) (rxn08002_c0), EC 2.3.1.179, 2.3.1.41
   H+ + Malonyl-acyl-carrierprotein- + Hexadecenoyl-ACP => CO2 + ACP + 3-oxo-cis-vacc-11-enoyl-[acyl-carrier protein]  (cytosol)
   Genes: NZ_CP028918_1_1807571_1806372 or NZ_CP028918_1_2268821_2267562 or NZ_CP028918_1_2647274_2648494

48. 3-oxoacyl-[acyl-carrier-protein] reductase (n-C18:1) (rxn07993_c0), EC 1.1.1.100
   H+ + NADPH + 3-oxo-cis-vacc-11-enoyl-[acyl-carrier protein] <=> NADP + (R)-3-hydroxy-cis-vacc-11-enoyl-[acyl-carrier protein]  (cytosol)
   Genes: NZ_CP028918_1_2271131_2270397

49. 3-hydroxyacyl-[acyl-carrier-protein] dehydratase (n-C18:1) (rxn07980_c0), EC 4.2.1.59, 4.2.1.58, 4.2.1.60, 4.2.1.61
   (R)-3-hydroxy-cis-vacc-11-enoyl-[acyl-carrier protein] => H2O + trans-3-cis-11-vacceoyl-[acyl-carrier protein]  (cytosol)
   Genes: NZ_CP028918_1_2645518_2646021

50. enoyl-[acyl-carrier-protein] reductase (NADH) (n-C18:1) (rxn08398_c0), EC 1.3.1.9
   H+ + NADH + trans-3-cis-11-vacceoyl-[acyl-carrier protein] <=> NAD + Octadecenoyl-ACP  (cytosol)
   Genes: NZ_CP028918_1_1545898_1545125 or NZ_CP028918_1_2648561_2649319

51. b-ketoacyl synthetase (Iso-C14:0) (rxn13667_c0), EC 2.3.1.179, 2.3.1.41
   12 H+ + 8 NADPH + 4 Malonyl-acyl-carrierprotein- + Iso-C6:0 ACP => 4 H2O + 4 CO2 + 8 NADP + 4 ACP + Iso-C14:0 ACP  (cytosol)
   Genes: NZ_CP028918_1_1807571_1806372 or NZ_CP028918_1_2268821_2267562 or NZ_CP028918_1_2647274_2648494

52. b-ketoacyl synthetase (Iso-C15:0) (rxn13668_c0), EC 2.3.1.179, 2.3.1.41
   12 H+ + 8 NADPH + 4 Malonyl-acyl-carrierprotein- + Iso-C7:0 ACP => 4 H2O + 4 CO2 + 8 NADP + 4 ACP + iso-C15:0 ACP  (cytosol)
   Genes: NZ_CP028918_1_1807571_1806372 or NZ_CP028918_1_2268821_2267562 or NZ_CP028918_1_2647274_2648494

53. b-ketoacyl synthetase (C15:0) (rxn13669_c0), EC 2.3.1.179, 2.3.1.41
   15 H+ + 10 NADPH + 5 Malonyl-acyl-carrierprotein- + Fatty Acid (n-C5:0 ACP) => 5 H2O + 5 CO2 + 10 NADP + 5 ACP + pentadecanoyl-ACP (n-C15:0ACP)  (cytosol)
   Genes: NZ_CP028918_1_1807571_1806372 or NZ_CP028918_1_2268821_2267562 or NZ_CP028918_1_2647274_2648494

54. b-ketoacyl synthetase (Iso-C16:0) (rxn13671_c0), EC 2.3.1.179, 2.3.1.41
   15 H+ + 10 NADPH + 5 Malonyl-acyl-carrierprotein- + Iso-C6:0 ACP => 5 H2O + 5 CO2 + 10 NADP + 5 ACP + Iso-C16:0 ACP  (cytosol)
   Genes: NZ_CP028918_1_1807571_1806372 or NZ_CP028918_1_2268821_2267562 or NZ_CP028918_1_2647274_2648494

55. b-ketoacyl synthetase (C17:0) (rxn13673_c0), EC 2.3.1.179, 2.3.1.41
   18 H+ + 12 NADPH + 6 Malonyl-acyl-carrierprotein- + Fatty Acid (n-C5:0 ACP) => 6 H2O + 6 CO2 + 12 NADP + 6 ACP + heptadecanoyl-ACP (n-C17:0ACP)  (cytosol)
   Genes: NZ_CP028918_1_1807571_1806372 or NZ_CP028918_1_2268821_2267562 or NZ_CP028918_1_2647274_2648494

56. MALONYL-ACPDECARBOX-RXN (rxn27984_c0), EC 2.3.1.179, 2.3.1.41
   H+ + Malonyl-acyl-carrierprotein- => CO2 + Acetyl-ACP  (cytosol)
   Genes: NZ_CP028918_1_1807571_1806372 or NZ_CP028918_1_2268821_2267562 or NZ_CP028918_1_2647274_2648494

57. Acyl-[acyl-carrier-protein]:malonyl-[acyl-carrier-protein] C-acyltransferase (decarboxylating) (rxn05347_c0), EC 2.3.1.179, 2.3.1.41
   H+ + Malonyl-acyl-carrierprotein- + Acetyl-ACP => CO2 + Acetoacetyl-ACP + ACP  (cytosol)
   Genes: NZ_CP028918_1_1658668_1657700 or NZ_CP028918_1_1807571_1806372 or NZ_CP028918_1_2268821_2267562 or NZ_CP028918_1_2647274_2648494 or NZ_CP028918_1_2679812_2681389 or NZ_CP028918_1_485631_487130

Genes: NZ_CP028918_1_1545898_1545125, NZ_CP028918_1_2648561_2649319, NZ_CP028918_1_2679812_2681389, NZ_CP028918_1_485631_487130, NZ_CP028918_1_2645518_2646021, NZ_CP028918_1_2271131_2270397, NZ_CP028918_1_1658668_1657700, NZ_CP028918_1_1807571_1806372, NZ_CP028918_1_2268821_2267562, NZ_CP028918_1_2647274_2648494